Ssbp3
Organism: Rattus norvegicus (translated from human by orthology)
Identifier: A0A8I5ZWL0

Regulation collected from pathway and interaction resources:
1. Atr acts on Ssbp3 [SPIKE; PMID 17478428]
2. Lck activates Ssbp3 [PhosphoSite, SIGNOR, iPTMnet; PMID 18080319]
3. Myc (Myc proto-oncogene protein) inhibits Ssbp3 [SPIKE; PMID 17093053]
4. Signalling regulators without a cited paper, each acts on Ssbp3: Mapk1 [iPTMnet]
5. Signalling regulators without a cited paper, each activates Ssbp3: Mapk3 [PhosphoNetworks, Wang]
6. A0A0G2JSI8 regulates transcription of Ssbp3 [HTRIdb; PMID 20610535]
7. Foxp3 regulates transcription of Ssbp3 [HTRIdb; PMID 20554955]
8. Trim28 (Transcription intermediary factor 1-beta) regulates transcription of Ssbp3 [PAZAR; PMID 17542650]
9. Binding partners, no direction known: A0A8I6G409 [HINT, HPRD, HuRI, IntAct; PMID 30833792, 33961781, 12381786, 25416956]; A0A8J8XNH3 [HuRI, IntAct; PMID 25416956, 32296183]; A6JSX9 [HuRI, IntAct; PMID 25416956, 32296183]; F7EW79 [HuRI, IntAct; PMID 25416956, 32296183]; Ldb2 [DIP, HINT; PMID 18330356]; Lmx1b [HINT, IntAct, Lit-BM-17; PMID 30833792, 33961781, 20211142, 26186194]